L-valine biosynthesis in Novosphingobium mathurense

Class: Amino-acid biosynthesis. Proteins placed by automatic annotation (unreviewed entries).

Sub-pathway: L-valine from pyruvate
Step 1 of 4: acetolactate synthase (EC 2.2.1.6). Genes: SAMN06295987_101659 (A0A1U6GW13), SAMN06295987_101660 (A0A1U6GW34)
  2 pyruvate + H(+) = (2S)-2-acetolactate + CO2 [RHEA:25249]
Step 2 of 4: ketol-acid reductoisomerase (NADP(+)) (EC 1.1.1.86); ketol-acid reductoisomerase [NAD(P)(+)] (EC 1.1.1.383). Genes: ilvC (SAMN06295987_101658, A0A1U6GW10)
  (2R)-2,3-dihydroxy-3-methylbutanoate + NADP(+) = (2S)-2-acetolactate + NADPH + H(+) [RHEA:22068]
  (2R,3R)-2,3-dihydroxy-3-methylpentanoate + NADP(+) = (S)-2-ethyl-2-hydroxy-3-oxobutanoate + NADPH + H(+) [RHEA:13493]
Step 3 of 4: dihydroxy-acid dehydratase (EC 4.2.1.9). Genes: ilvD (SAMN06295987_1011227, A0A1U6H457)
  (2R)-2,3-dihydroxy-3-methylbutanoate = 3-methyl-2-oxobutanoate + H2O [RHEA:24809]
  (2R,3R)-2,3-dihydroxy-3-methylpentanoate = (S)-3-methyl-2-oxopentanoate + H2O [RHEA:27694]
Step 4 of 4: branched-chain-amino-acid transaminase (EC 2.6.1.42). Genes: SAMN06295987_101456 (A0A1U6GU54)
  L-isoleucine + 2-oxoglutarate = (S)-3-methyl-2-oxopentanoate + L-glutamate [RHEA:24801]
  L-leucine + 2-oxoglutarate = 4-methyl-2-oxopentanoate + L-glutamate [RHEA:18321]
  L-valine + 2-oxoglutarate = 3-methyl-2-oxobutanoate + L-glutamate [RHEA:24813]
